Escherichia coli SK1144

Carbohydrate-active enzymes of this genome, by CAZy family (locus or protein name [GenBank protein]).
Taxonomy ID: 562
Lineage: cellular organisms; Bacteria; Pseudomonadati; Pseudomonadota; Gammaproteobacteria; Enterobacterales; Enterobacteriaceae; Escherichia
Glycoside Hydrolases (GH) in 47 proteins; GlycosylTransferases (GT) in 48 proteins; Carbohydrate Esterases (CE) in 5 proteins; Carbohydrate-Binding Modules (CBM) in 9 proteins

GH1 (2): DAECLI1_3744 (BglA) [BBF20913.1]; DAECLI1_4677 (BglB) [BBF21846.1]
GH2 (3): DAECLI1_4035 (EbgA) [BBF21204.1]; DAECLI1_2424 (UidA) [BBF19593.1]; DAECLI1_1130 (LacZ) [BBF18299.1]
GH3 (2): DAECLI1_3050 (BglX) [BBF20219.1]; DAECLI1_1895 (NagZ) [BBF19064.1]
GH4 (2): DAECLI1_0402 (MelA) [BBF17571.1]; DAECLI1_2577 (ChbF) [BBF19746.1]
GH8 (1): DAECLI1_4478 (BcsZ) [BBF21647.1]
GH13 (4): DAECLI1_0570 [BBF17739.1]; DAECLI1_2236 (YcjM) [BBF19405.1]; DAECLI1_4520 (MalS) [BBF21689.1]; DAECLI1_2818 (AmyA) [BBF19987.1]
GH23 (5): DAECLI1_2079 (EmtA) [BBF19248.1]; DAECLI1_3804 (MltC) [BBF20973.1]; DAECLI1_0750 [BBF17919.1]; DAECLI1_1718 [BBF18887.1]; DAECLI1_3434 [BBF20603.1]
GH23+CBM50+CBM50 (1): DAECLI1_0982 (MltD) [BBF18151.1]
GH24 (2): DAECLI1_2009 [BBF19178.1]; DAECLI1_1939 [BBF19108.1]
GH25 (1): DAECLI1_3020 (YegX) [BBF20189.1]
GH31 (2): DAECLI1_4611 (YicI) [BBF21780.1]; DAECLI1_0780 [BBF17949.1]
GH32 (1): DAECLI1_3606 [BBF20775.1]
GH33 (1): DAECLI1_1428 [BBF18597.1]
GH37 (2): DAECLI1_2089 (TreA) [BBF19258.1]; DAECLI1_4464 (TreF) [BBF21633.1]
GH38 (1): DAECLI1_1483 (YbgG) [BBF18652.1]
GH63 (1): DAECLI1_4039 (YgjK) [BBF21208.1]
GH65 (1): DAECLI1_2243 (YcjT) [BBF19412.1]
GH73 (1): DAECLI1_1869 [BBF19038.1]
GH77 (1): DAECLI1_4353 [BBF21522.1]
GH102 (1): DAECLI1_3645 (MltA) [BBF20814.1]
GH103 (1): DAECLI1_3531 (MltB) [BBF20700.1]
GH127 (1): DAECLI1_4536 (Ybl149) [BBF21705.1]
GH186 (2): DAECLI1_1838 (MdoG) [BBF19007.1]; DAECLI1_2297 (MdoD) [BBF19466.1]
GHnc (3): DAECLI1_4519 (BaX) [BBF21688.1]; DAECLI1_10184 [BBF22050.1]; DAECLI1_3654 [BBF20823.1]
GT2 (11): DAECLI1_2960 [BBF20129.1]; DAECLI1_2894 [BBF20063.1]; DAECLI1_2983 [BBF20152.1]; DAECLI1_2979 (WcaE) [BBF20148.1]; DAECLI1_1839 (MdoH) [BBF19008.1]; DAECLI1_1819 (YcdQ) [BBF18988.1]; DAECLI1_4480 [BBF21649.1]; DAECLI1_3891 [BBF21060.1]; DAECLI1_4564 (YibD) [BBF21733.1]; DAECLI1_2954 (WbbL) [BBF20123.1]; DAECLI1_3170 (YfbF) [BBF20339.1]
GT2+GT25 (1): DAECLI1_1015 [BBF18184.1]
GT4 (7): DAECLI1_2955 [BBF20124.1]; DAECLI1_2968 (WcaL) [BBF20137.1]; DAECLI1_0640 (fragment) [BBF17809.1]; DAECLI1_4579 (RfaG) [BBF21748.1]; DAECLI1_4576 (RfaB) [BBF21745.1]; DAECLI1_2974 (WcaI) [BBF20143.1]; DAECLI1_2959 [BBF20128.1]
GT5 (1): DAECLI1_4366 (GlgA) [BBF21535.1]
GT8 (2): DAECLI1_4575 [BBF21744.1]; DAECLI1_4574 [BBF21743.1]
GT9 (4): DAECLI1_4569 (RfaC) [BBF21738.1]; DAECLI1_4580 (RfaQ) [BBF21749.1]; DAECLI1_4571 [BBF21740.1]; DAECLI1_4568 (RfaF) [BBF21737.1]
GT19 (1): DAECLI1_0957 (LpxB) [BBF18126.1]
GT20 (1): DAECLI1_2734 (OtsA) [BBF19903.1]
GT26 (1): DAECLI1_0044 (WecG) [BBF17213.1]
GT28 (1): DAECLI1_0856 (MurG) [BBF18025.1]
GT30 (1): DAECLI1_4581 (WaaA) [BBF21750.1]
GT35 (2): DAECLI1_4365 (GlgP) [BBF21534.1]; DAECLI1_4354 (MalP) [BBF21523.1]
GT45 (1): DAECLI1_3894 [BBF21063.1]
GT51 (4): DAECLI1_3400 (PbpC) [BBF20569.1]; DAECLI1_4332 [BBF21501.1]; DAECLI1_4156 [BBF21325.1]; DAECLI1_0922 (MrcB) [BBF18091.1]
GT56 (1): DAECLI1_0042 [BBF17211.1]
GT73 (1): DAECLI1_4572 [BBF21741.1]
GT83 (1): DAECLI1_3173 (ArnT) [BBF20342.1]
GT107+GT107 (1): DAECLI1_3888 (KspC) [BBF21057.1]
GT119 (2): DAECLI1_0855 (FtsW) [BBF18024.1]; DAECLI1_1391 [BBF18560.1]
GT120 (1): DAECLI1_0043 (WecF) [BBF17212.1]
GT121 (1): DAECLI1_4570 [BBF21739.1]
GTnc (1): DAECLI1_2981 (WcaC) [BBF20150.1]
CE4+GH153 (1): DAECLI1_1820 (PgaB) [BBF18989.1]
CE8 (1): DAECLI1_1517 (YbhC) [BBF18686.1]
CE9 (2): DAECLI1_1423 [BBF18592.1]; DAECLI1_4088 [BBF21257.1]
CE11 (1): DAECLI1_0862 (LpxC) [BBF18031.1]
CBM5+CBM5+CBM5+CBM5+CBM5+GH18 (1): DAECLI1_4279 (ChiA) [BBF21448.1]
CBM34+GH13 (1): DAECLI1_1180 (MalZ) [BBF18349.1]
CBM48+GH13 (2): DAECLI1_4368 (GlgX) [BBF21537.1]; DAECLI1_4369 (GlgB) [BBF21538.1]
CBM50 (4): DAECLI1_3576 (NlpD) [BBF20745.1]; DAECLI1_3709 [BBF20878.1]; DAECLI1_3497 [BBF20666.1]; DAECLI1_2696 (YebA) [BBF19865.1]